Hexose metabolism in Deinococcus deserti VCD115

Class: Carbohydrate metabolism. Proteins placed by automatic annotation (unreviewed entries).

Member: aldose 1-epimerase (EC 5.1.3.3). Genes: galM (Deide_2p02210, C1D3A5)
  alpha-D-glucose = beta-D-glucose [RHEA:10264]
